EMBL GEMs Stackebrandtia nassauensis DSM 44728: Aromatic Compound degradation
Organism: Stackebrandtia nassauensis DSM 44728
5 reactions and 2 genes.
The model file names no subsystems; reactions are grouped by the subsystem or pathway that their identifiers have in BiGG, VMH, KEGG or MetaCyc, so a group may be only a fragment of its pathway.

reaction | equation | compartment | EC | gene rule | PMID
BCOALIG: Benzoate CoA ligase | ATP + CoA + 4 H+ + Benzoate → AMP + Diphosphate + Benzoyl-CoA | cytosol | 6.2.1.25 | WP_013021640.1 | -
BSCT: Benzoylsuccinyl-CoA thiolase | CoA + 4 H+ + O-Succinylbenzoyl-CoA ⇌ Succinyl-CoA + Benzoyl-CoA | cytosol | - | - | -
SUCBZT2: Succinyl:4-hydroxybenzoate CoA transferase | 4-Hydroxybenzoate + Succinyl-CoA ⇌ Succinate + 4 hydroxybenoyl CoA | cytosol | - | - | -
VNDH_2: VNDH 2 | H2O + NAD+ + 4-Hydroxybenzaldehyde → 4-Hydroxybenzoate + 2 H+ + NADH | cytosol | 1.2.1.64 | WP_013017587.1 | -
BCOALIG2: 4-hydroxybenzoate--coenzyme A ligase | 4-Hydroxybenzoate + ATP + CoA → AMP + Diphosphate + 4 hydroxybenoyl CoA | cytosol | 6.2.1.27 | WP_013021640.1 | -

Genes: WP_013021640.1, WP_013017587.1